UMP biosynthesis via de novo pathway in Candidatus Methylopumilus turicensis

Class: Pyrimidine metabolism. Proteins placed by automatic annotation (unreviewed entries).

Sub-pathway: (S)-dihydroorotate from bicarbonate
Step 1 of 3: carbamoyl-phosphate synthase (glutamine-hydrolyzing) (EC 6.3.5.5); glutaminase (EC 3.5.1.2). Genes: carA (BN1209_1288, A0A0B7IVI9)
  hydrogencarbonate + L-glutamine + 2 ATP + H2O = carbamoyl phosphate + L-glutamate + 2 ADP + phosphate + 2 H(+) [RHEA:18633]
  L-glutamine + H2O = L-glutamate + NH4(+) [RHEA:15889]
Step 1 of 3: carbamoyl-phosphate synthase (glutamine-hydrolyzing) (EC 6.3.5.5); carbamoyl-phosphate synthase (ammonia) (EC 6.3.4.16). Genes: carB (BN1209_1287, A0A0B7IVR4)
  hydrogencarbonate + L-glutamine + 2 ATP + H2O = carbamoyl phosphate + L-glutamate + 2 ADP + phosphate + 2 H(+) [RHEA:18633]
  hydrogencarbonate + NH4(+) + 2 ATP = carbamoyl phosphate + 2 ADP + phosphate + 2 H(+) [RHEA:18029]
Step 2 of 3: aspartate carbamoyltransferase (EC 2.1.3.2). Genes: pyrB (BN1209_0476, A0A0B7IT80)
  carbamoyl phosphate + L-aspartate = N-carbamoyl-L-aspartate + phosphate + H(+) [RHEA:20013]
Step 3 of 3: dihydroorotase (EC 3.5.2.3). Genes: pyrC (BN1209_1546, A0A0B7IW97)
  (S)-dihydroorotate + H2O = N-carbamoyl-L-aspartate + H(+) [RHEA:24296]

Sub-pathway: orotate from (S)-dihydroorotate (quinone route)
Step 1 of 1: dihydroorotate dehydrogenase (quinone) (EC 1.3.5.2). Genes: pyrD (BN1209_0380, A0A0B7IY44)
  (S)-dihydroorotate + a quinone = orotate + a quinol [RHEA:30187]

Sub-pathway: UMP from orotate
Step 1 of 2: orotate phosphoribosyltransferase (EC 2.4.2.10). Genes: pyrE (BN1209_1732, A0A0B7J293)
  orotidine 5'-phosphate + diphosphate = orotate + 5-phospho-alpha-D-ribose 1-diphosphate [RHEA:10380]
Step 2 of 2: orotidine-5'-phosphate decarboxylase (EC 4.1.1.23). Genes: pyrF (BN1209_0586, A0A0B7ITP3)
  orotidine 5'-phosphate + H(+) = UMP + CO2 [RHEA:11596]
